ABC transporters - Rhizobium tumorigenes
KEGG pathway rtu02010
Organism: Rhizobium tumorigenes (Prokaryotes > Bacteria > Alphaproteobacteria > Rhizobium)
The steps and any description are KEGG's general ones. This genome's genes are matched to them by orthology.
Class: Environmental Information Processing > Membrane transport

## Interactions and regulation (reference wiring, genes placed by orthology)
Sulfate/Thiosulfate is linked to the complex of PR017_17640 [cysA] + cysW + cysT + PR017_26130 [cysP] (relation type not given).
Orthophosphate is linked to the complex of pstB + pstA + pstC + pstS (relation type not given).
Orthophosphoric monoester is linked to the complex of phnC + phnE + phnD (relation type not given).
Taurine is linked to the complex of PR017_19555 [tauB] + PR017_19560 [tauC] + tauA (relation type not given).
Alkanesulfonate is linked to the complex of PR017_07950 [ssuB] group (PR017_07950 [ssuB], PR017_18285 [ssuB], PR017_19650 [ssuB], PR017_24595 [ssuB], PR017_26170 [ssuB]) + ssuC group (ssuC, PR017_19645 [ssuC], PR017_24590 [ssuC], PR017_26165 [ssuC]) + PR017_07965 [ssuA] group (PR017_07965 [ssuA], PR017_07970 [ssuA], PR017_19250 [ssuA], PR017_19640 [ssuA], PR017_24585 [ssuA], PR017_26175 [ssuA]) (relation type not given).
Octopine/Nopaline is linked to the complex of nocP/PR017_26740 [occP] + nocQ/PR017_26750 [occQ] + nocM/PR017_26745 [occM] + nocT/PR017_26755 [occT] (relation type not given).
Spermidine/Putrescine is linked to the complex of PR017_19795 [potA] group (PR017_19795 [potA], PR017_23060 [potA], PR017_27855 [potA], PR017_28040 [potA]) + PR017_19785 [potB]/PR017_23055 [potB]/PR017_27850 [potB] + PR017_19790 [potC] group (PR017_19790 [potC], PR017_23050 [potC], PR017_27845 [potC], PR017_28055 [potC]) + PR017_19780 [potD]/PR017_23065 [potD]/PR017_27860 [potD] (relation type not given).
Thiamine is linked to the complex of PR017_14930 [thiQ] + thiP + thiB (relation type not given).
Fe3+ is linked to the complex of PR017_08820 [afuC]/PR017_16245 [afuC] + PR017_08825 [afuB]/PR017_16240 [afuB] + PR017_08830 [afuA]/PR017_16235 [afuA] (relation type not given).
Molybdate is linked to the complex of modC + modB + modA (relation type not given).
L-Cystine is linked to the complex of PR017_25435 [tcyC] + PR017_25440 [tcyB] + PR017_25445 [tcyA] (relation type not given).
L-Amino acid is linked to the complex of PR017_06070 [aapP] + PR017_06075 [aapM] + PR017_06080 [aapQ] + PR017_06085 [aapJ] (relation type not given).
L-Cystine is linked to the complex of PR017_24295 [tcyN] + PR017_24310 [tcyM] + PR017_24305 [tcyL] + PR017_24300 [tcyK] (relation type not given).
Putrescine is linked to the complex of PR017_01485 [potI] + PR017_01475 [potG] + PR017_01470 [potF] + PR017_01480 [potH] (relation type not given).
Maltose/Maltodextrin is linked to ugpC group (ugpC, PR017_12635 [malK], PR017_18405 [malK], PR017_20640 [malK], PR017_07750 [msmX], PR017_12950 [msmX]) (relation type not given).
Betaine/Choline/L-Proline is linked to the complex of choV/PR017_08660 [proV] + choW/PR017_08655 [proW] + PR017_08650 [proX]/PR017_10350 [proX] (relation type not given).
Betaine/Choline/L-Proline is linked to the complex of PR017_00540 [opuA] + PR017_00535 [opuBD]/PR017_00545 [opuBD] + PR017_00550 [opuC] (relation type not given).
Galactose oligosaccharide/Cyclomaltodextrin/Maltodextrin is linked to ugpC group (relation type not given).
L-Valine/L-Leucine/L-Isoleucine is linked to the complex of PR017_06980 [livF] group (PR017_06980 [livF], PR017_11045 [livF], PR017_12885 [livF], PR017_19690 [livF], PR017_25315 [livF]) + PR017_06975 [livG] group (PR017_06975 [livG], PR017_11050 [livG], PR017_12880 [livG], PR017_19670 [livG], PR017_25335 [livG]) + livM group (livM, PR017_06990 [livM], PR017_12895 [livM], PR017_19680 [livM], PR017_25325 [livM]) + PR017_04385 [livH] group (PR017_04385 [livH], PR017_06985 [livH], PR017_11060 [livH], PR017_12890 [livH], PR017_19675 [livH], PR017_25330 [livH]) + PR017_06995 [livK] group (PR017_06995 [livK], PR017_07450 [livK], PR017_11035 [livK], PR017_12850 [livK], PR017_19685 [livK], PR017_24370 [livK], PR017_25320 [livK]) (relation type not given).
Melibiose/Raffinose/Isomaltotriose is linked to the complex of ugpC/PR017_07750 [msmX]/PR017_12950 [msmX] + PR017_09515 [msmG]/PR017_27350 [msmG] + PR017_09520 [msmF]/PR017_27355 [msmF] + PR017_09525 [msmE]/PR017_27360 [msmE] (relation type not given).
Lactose/L-Arabinose is linked to the complex of ugpC + PR017_27235 [lacG] + PR017_27240 [lacF] + PR017_27245 [lacE] (relation type not given).
Mannitol/D-Sorbitol is linked to the complex of ugpC group + PR017_12640 [smoG] + PR017_12645 [smoF] + PR017_12650 [smoE]/PR017_24230 [smoE]/PR017_24680 [smoE] (relation type not given).
D-Methionine is linked to the complex of PR017_16690 [metN]/PR017_19540 [metN] + PR017_16685 [metI]/PR017_19535 [metI] + PR017_16695 [metQ]/PR017_19545 [metQ] (relation type not given).
Urea is linked to the complex of urtE + urtD + urtC + urtB + urtA (relation type not given).
Sucrose/Maltose/alpha,alpha-Trehalose is linked to the complex of PR017_01380 [aglE] + ugpC/PR017_07750 [msmX]/PR017_12950 [msmX] + PR017_01390 [aglG] + PR017_01385 [aglF] (relation type not given).
Oligopeptide is linked to the complex of PR017_10430 [oppF]/PR017_18335 [oppF] + PR017_10425 [oppD] + PR017_10420 [oppC] + PR017_10415 [oppB] + PR017_10410 [oppA] (relation type not given).
Dipeptide/Heme/5-Aminolevulinate is linked to the complex of PR017_01590 [dppF]/PR017_11405 [dppF] + PR017_01585 [dppD]/PR017_11400 [dppD] + PR017_01580 [dppC]/PR017_11395 [dppC] + PR017_01575 [dppB]/PR017_11390 [dppB] + PR017_01570 [dppA]/PR017_11385 [dppA] (relation type not given).
alpha,alpha-Trehalose/Maltose is linked to the complex of PR017_12635 [malK] group (ugpC, PR017_12635 [malK], PR017_18405 [malK], PR017_20640 [malK]) + PR017_24505 [thuG] + PR017_24500 [thuF] + PR017_24495 [thuE] (relation type not given).
Cellobiose is linked to ugpC/PR017_07750 [msmX]/PR017_12950 [msmX] (relation type not given).
alpha-1,5-L-Arabinobiose/alpha-1,5-L-Arabinotriose/alpha-1,5-L-Arabinotetraose is linked to ugpC/PR017_07750 [msmX]/PR017_12950 [msmX] (relation type not given).
Chitobiose is linked to ugpC/PR017_07750 [msmX]/PR017_12950 [msmX] (relation type not given).
Phospholipid is linked to the complex of PR017_07795 [mlaF] + PR017_07800 [mlaE] + PR017_07790 [mlaD] (relation type not given).
D-Glucose/D-Mannose is linked to the complex of ugpC/PR017_07750 [msmX]/PR017_12950 [msmX] + PR017_07755 [gtsC] + PR017_07760 [gtsB] + PR017_07765 [gtsA] (relation type not given).
Adenosine/Inosine/Uridine is linked to the complex of PR017_06440 [bmpA] group (PR017_06440 [bmpA], PR017_16040 [bmpA], PR017_18905 [bmpA], PR017_25600 [bmpA]) + PR017_06435 [nupC] group (PR017_06435 [nupC], PR017_16055 [nupC], PR017_18920 [nupC], PR017_25590 [nupC]) + PR017_06425 [nupA] group (PR017_06425 [nupA], PR017_16045 [nupA], PR017_18910 [nupA], PR017_25570 [nupA]) + PR017_06430 [nupB] group (PR017_06430 [nupB], PR017_16050 [nupB], PR017_18915 [nupB], PR017_25595 [nupB]) (relation type not given).
D-Xylose is linked to the complex of PR017_06775 [xylG] + PR017_06780 [xylH] + xylF (relation type not given).
AI-2/D-Ribose/D-Xylose is linked to the complex of PR017_02695 [rbsA] group (PR017_02695 [rbsA], PR017_12480 [rbsA], PR017_17440 [rbsA], PR017_18830 [rbsA], PR017_19420 [rbsA], PR017_24245 [rbsA], PR017_24745 [rbsA], PR017_25480 [rbsA], PR017_25675 [rbsA], PR017_25840 [rbsA], PR017_26350 [rbsA], PR017_27515 [rbsA], PR017_27585 [rbsA], PR017_27980 [rbsA], PR017_28100 [rbsA]) + PR017_02685 [rbsC] group (PR017_02685 [rbsC], PR017_12475 [rbsC], PR017_17435 [rbsC], PR017_18820 [rbsC], PR017_18825 [rbsC], PR017_19410 [rbsC], PR017_19415 [rbsC], PR017_24190 [rbsC], PR017_24240 [rbsC], PR017_24740 [rbsC], PR017_25470 [rbsC], PR017_25475 [rbsC], PR017_25680 [rbsC], PR017_25835 [rbsC], PR017_26355 [rbsC], PR017_27510 [rbsC], PR017_27575 [rbsC], PR017_27970 [rbsC], PR017_28090 [rbsC]) + PR017_02700 [rbsB] group (PR017_02700 [rbsB], PR017_12470 [rbsB], PR017_17445 [rbsB], PR017_18835 [rbsB], PR017_19425 [rbsB], PR017_24185 [rbsB], PR017_24235 [rbsB], PR017_24750 [rbsB], PR017_25485 [rbsB], PR017_25670 [rbsB], PR017_25830 [rbsB], PR017_26345 [rbsB], PR017_27505 [rbsB], PR017_27580 [rbsB], PR017_28095 [rbsB]) (relation type not given).
D-Galactofuranose is linked to the complex of PR017_06445 [ytfQ] + PR017_06450 [ytfR] + yjfF/PR017_06455 [ytfT] (relation type not given).
D-Fructose is linked to the complex of PR017_00490 [frcA] + PR017_00495 [frcC] + PR017_00500 [frcB] (relation type not given).
D-Rhamnose is linked to the complex of PR017_26880 [rhaT] + PR017_26890 [rhaQ] + PR017_26885 [rhaP] + rhaS (relation type not given).
Erythritol is linked to the complex of PR017_17145 [eryE]/PR017_26085 [eryE] + PR017_17140 [eryF]/PR017_26090 [eryF] + PR017_17155 [eryG]/PR017_26095 [eryG] (relation type not given).
Xylitol is linked to the complex of PR017_15945 [xltA] + PR017_15940 [xltB] + PR017_15935 [xltC] (relation type not given).
sn-Glycerol 3-phosphate is linked to the complex of PR017_05990 [ugpC] + PR017_05995 [ugpE] + PR017_06000 [ugpA] + PR017_06005 [ugpB] (relation type not given).
myo-Inositol is linked to PR017_18265 [inositol transport system substrate-binding protein] (relation type not given).
Glycerol is linked to the complex of PR017_25175 [glpS] + PR017_25190 [glpQ] + PR017_25185 [glpP] + PR017_25200 [glpV] + PR017_25180 [glpT] (relation type not given).

## Genes
PR017_26130: sulfate ABC transporter substrate-binding protein [K02048]
PR017_17655: sulfate ABC transporter substrate-binding protein [K23163]
cysT (PR017_17650): sulfate ABC transporter permease subunit CysT [K02046]
cysW (PR017_17645): sulfate ABC transporter permease subunit CysW [K02047]
PR017_17640: sulfate/molybdate ABC transporter ATP-binding protein [K02045; EC 7.3.2.3]
tauA (PR017_19550): taurine ABC transporter substrate-binding protein [K15551]
PR017_19560: ABC transporter permease subunit [K15552]
PR017_19555: ABC transporter ATP-binding protein [K10831; EC 7.6.2.7]
PR017_07965: aliphatic sulfonate ABC transporter substrate-binding protein [K15553]
PR017_07970: aliphatic sulfonate ABC transporter substrate-binding protein [K15553]
PR017_19250: ABC transporter substrate-binding protein [K15553]
PR017_19640: aliphatic sulfonate ABC transporter substrate-binding protein [K15553]
PR017_24585: ABC transporter substrate-binding protein [K15553]
PR017_26175: ABC transporter substrate-binding protein [K15553]
ssuC (PR017_07955): aliphatic sulfonate ABC transporter permease SsuC [K15554]
PR017_19645: ABC transporter permease [K15554]
PR017_24590: ABC transporter permease [K15554]
PR017_26165: ABC transporter permease [K15554]
PR017_07950: ATP-binding cassette domain-containing protein [K15555; EC 7.6.2.14]
PR017_18285: ABC transporter ATP-binding protein [K15555; EC 7.6.2.14]
PR017_19650: ABC transporter ATP-binding protein [K15555; EC 7.6.2.14]
PR017_24595: ABC transporter ATP-binding protein [K15555; EC 7.6.2.14]
PR017_26170: ABC transporter ATP-binding protein [K15555; EC 7.6.2.14]
modA (PR017_15370): molybdate ABC transporter substrate-binding protein [K02020]
modB (PR017_15375): molybdate ABC transporter permease subunit [K02018]
modC (PR017_15380): molybdenum ABC transporter ATP-binding protein [K02017; EC 7.3.2.5]
PR017_08830: ABC transporter substrate-binding protein [K02012]
PR017_16235: iron ABC transporter substrate-binding protein [K02012]
PR017_08825: iron ABC transporter permease [K02011]
PR017_16240: iron ABC transporter permease [K02011]
PR017_08820: ABC transporter ATP-binding protein [K02010; EC 7.2.2.7]
PR017_16245: ABC transporter ATP-binding protein [K02010; EC 7.2.2.7]
thiB (PR017_14920): thiamine ABC transporter substrate binding subunit [K02064]
thiP (PR017_14925): thiamine/thiamine pyrophosphate ABC transporter permease ThiP [K02063]
PR017_14930: ATP-binding cassette domain-containing protein [K02062; EC 7.6.2.15]
PR017_19780: extracellular solute-binding protein [K11069]
PR017_23065: extracellular solute-binding protein [K11069]
PR017_27860: extracellular solute-binding protein [K11069]
PR017_19790: ABC transporter permease [K11070]
PR017_23050: ABC transporter permease [K11070]
PR017_27845: ABC transporter permease [K11070]
PR017_28055: ABC transporter permease [K11070]
PR017_19785: ABC transporter permease [K11071]
PR017_23055: ABC transporter permease [K11071]
PR017_27850: ABC transporter permease [K11071]
PR017_19795: ABC transporter ATP-binding protein [K11072; EC 7.6.2.11]
PR017_23060: ABC transporter ATP-binding protein [K11072; EC 7.6.2.11]
PR017_27855: ABC transporter ATP-binding protein [K11072; EC 7.6.2.11]
PR017_28040: ABC transporter ATP-binding protein [K11072; EC 7.6.2.11]
PR017_01470: polyamine ABC transporter substrate-binding protein [K11073]
PR017_01485: ABC transporter permease subunit [K11074]
PR017_01480: ABC transporter permease subunit [K11075]
PR017_01475: ABC transporter ATP-binding protein [K11076; EC 7.6.2.16]
PR017_08650: ABC transporter substrate-binding protein [K02002]
PR017_10350: choline ABC transporter substrate-binding protein [K02002]
PR017_08655: proline/glycine betaine ABC transporter permease [K02001]
choW (PR017_10355): choline ABC transporter permease subunit [K02001]
PR017_08660: glycine betaine/L-proline ABC transporter ATP-binding protein [K02000; EC 7.6.2.9]
choV (PR017_10360): choline ABC transporter ATP-binding protein [K02000; EC 7.6.2.9]
PR017_00550: ABC transporter substrate-binding protein [K05845]
PR017_00535: ABC transporter permease [K05846]
PR017_00545: ABC transporter permease [K05846]
PR017_00540: ABC transporter ATP-binding protein [K05847; EC 7.6.2.9]
ugpC (PR017_09505): sn-glycerol-3-phosphate ABC transporter ATP-binding protein UgpC [K10111; EC 7.5.2.-]
PR017_12635: ABC transporter ATP-binding protein [K10111; EC 7.5.2.-]
PR017_18405: ABC transporter ATP-binding protein [K10111; EC 7.5.2.-]
PR017_20640: ABC transporter ATP-binding protein [K10111; EC 7.5.2.-]
ugpC (PR017_24540): sn-glycerol-3-phosphate ABC transporter ATP-binding protein UgpC [K10111; EC 7.5.2.-]
PR017_07750: ABC transporter ATP-binding protein [K10112; EC 7.5.2.-]
ugpC (PR017_10710): sn-glycerol-3-phosphate ABC transporter ATP-binding protein UgpC [K10112; EC 7.5.2.-]
PR017_12950: ABC transporter ATP-binding protein [K10112; EC 7.5.2.-]
ugpC (PR017_19030): sn-glycerol-3-phosphate ABC transporter ATP-binding protein UgpC [K10112; EC 7.5.2.-]
ugpC (PR017_24720): sn-glycerol-3-phosphate ABC transporter ATP-binding protein UgpC [K10112; EC 7.5.2.-]
ugpC (PR017_25780): sn-glycerol-3-phosphate ABC transporter ATP-binding protein UgpC [K10112; EC 7.5.2.-]
ugpC (PR017_27340): sn-glycerol-3-phosphate ABC transporter ATP-binding protein UgpC [K10112; EC 7.5.2.-]
ugpC (PR017_27345): sn-glycerol-3-phosphate ABC transporter ATP-binding protein UgpC [K10112; EC 7.5.2.-]
ugpC (PR017_27650): sn-glycerol-3-phosphate ABC transporter ATP-binding protein UgpC [K10112; EC 7.5.2.-]
PR017_09525: ABC transporter substrate-binding protein [K10117]
PR017_27360: extracellular solute-binding protein [K10117]
PR017_09520: sugar ABC transporter permease [K10118]
PR017_27355: sugar ABC transporter permease [K10118]
PR017_09515: carbohydrate ABC transporter permease [K10119]
PR017_27350: carbohydrate ABC transporter permease [K10119]
PR017_27245: sugar ABC transporter substrate-binding protein [K10188]
PR017_27240: sugar ABC transporter permease [K10189]
PR017_27235: carbohydrate ABC transporter permease [K10190]
ugpC (PR017_27225): sn-glycerol-3-phosphate ABC transporter ATP-binding protein UgpC [K10191]
PR017_12650: sugar ABC transporter substrate-binding protein [K10227]
PR017_24230: sugar ABC transporter substrate-binding protein [K10227]
PR017_24680: sugar ABC transporter substrate-binding protein [K10227]
PR017_12645: sugar ABC transporter permease [K10228]
PR017_12640: carbohydrate ABC transporter permease [K10229]
PR017_01380: ABC transporter substrate-binding protein [K10232]
PR017_01385: sugar ABC transporter permease [K10233]
PR017_01390: carbohydrate ABC transporter permease [K10234]
ugpC (PR017_01400): sn-glycerol-3-phosphate ABC transporter ATP-binding protein UgpC [K10235]
PR017_24495: ABC transporter substrate-binding protein [K10236]
PR017_24500: sugar ABC transporter permease [K10237]
PR017_24505: carbohydrate ABC transporter permease [K10238]
chvE (PR017_06815): sugar ABC transporter substrate-binding protein [K10546]
gguB (PR017_06825): sugar ABC transporter permease [K10547]
gguA (PR017_06820): sugar ABC transporter ATP-binding protein [K10548; EC 7.5.2.-]
PR017_07790: MlaD family protein [K02067]
PR017_07800: ABC transporter permease [K02066]
PR017_07795: ATP-binding cassette domain-containing protein [K02065]
PR017_06440: BMP family ABC transporter substrate-binding protein [K07335]
PR017_16040: BMP family ABC transporter substrate-binding protein [K07335]
PR017_18905: BMP family ABC transporter substrate-binding protein [K07335]
PR017_25600: BMP family ABC transporter substrate-binding protein [K07335]
PR017_06430: ABC transporter permease [K23535]
PR017_16050: ABC transporter permease [K23535]
PR017_18915: ABC transporter permease [K23535]
PR017_25595: ABC transporter permease [K23535]
PR017_06435: ABC transporter permease [K23536]
PR017_16055: ABC transporter permease [K23536]
PR017_18920: ABC transporter permease [K23536]
PR017_25590: ABC transporter permease [K23536]
PR017_06425: ABC transporter ATP-binding protein [K23537]
PR017_16045: ABC transporter ATP-binding protein [K23537]
PR017_18910: ABC transporter ATP-binding protein [K23537]
PR017_25570: ABC transporter ATP-binding protein [K23537]
PR017_07765: ABC transporter substrate-binding protein [K17315]
PR017_07760: sugar ABC transporter permease [K17316]
PR017_07755: carbohydrate ABC transporter permease [K17317]
PR017_02700: sugar ABC transporter substrate-binding protein [K10439]
PR017_12470: substrate-binding domain-containing protein [K10439]
PR017_17445: ABC transporter substrate-binding protein [K10439]
PR017_18835: ABC transporter substrate-binding protein [K10439]
PR017_19425: ABC transporter substrate-binding protein [K10439]
PR017_24185: sugar-binding protein [K10439]
PR017_24235: ABC transporter substrate-binding protein [K10439]
PR017_24750: substrate-binding domain-containing protein [K10439]
PR017_25485: ABC transporter substrate-binding protein [K10439]
PR017_25670: ABC transporter substrate-binding protein [K10439]
PR017_25830: ABC transporter substrate-binding protein [K10439]
PR017_26345: substrate-binding domain-containing protein [K10439]
PR017_27505: substrate-binding domain-containing protein [K10439]
PR017_27580: sugar-binding protein [K10439]
PR017_28095: sugar ABC transporter substrate-binding protein [K10439]
PR017_02685: ABC transporter permease [K10440]
PR017_12475: ABC transporter permease [K10440]
PR017_17435: ABC transporter permease [K10440]
PR017_18820: ABC transporter permease [K10440]
PR017_18825: ABC transporter permease [K10440]
PR017_19410: ABC transporter permease [K10440]
PR017_19415: ABC transporter permease [K10440]
PR017_24190: ABC transporter permease [K10440]
PR017_24240: ribose ABC transporter permease [K10440]
PR017_24740: ABC transporter permease [K10440]
PR017_25470: ABC transporter permease [K10440]
PR017_25475: ABC transporter permease [K10440]
PR017_25680: ribose ABC transporter permease [K10440]
PR017_25835: ribose ABC transporter [K10440]
PR017_26355: ABC transporter permease [K10440]
PR017_27510: ABC transporter permease [K10440]
PR017_27575: ABC transporter permease [K10440]
PR017_27970: ABC transporter permease [K10440]
PR017_28090: ABC transporter permease [K10440]
PR017_02695: sugar ABC transporter ATP-binding protein [K10441; EC 7.5.2.7]
PR017_12480: sugar ABC transporter ATP-binding protein [K10441; EC 7.5.2.7]
PR017_17440: sugar ABC transporter ATP-binding protein [K10441; EC 7.5.2.7]
PR017_18830: sugar ABC transporter ATP-binding protein [K10441; EC 7.5.2.7]
PR017_19420: sugar ABC transporter ATP-binding protein [K10441; EC 7.5.2.7]
PR017_24245: sugar ABC transporter ATP-binding protein [K10441; EC 7.5.2.7]
PR017_24745: sugar ABC transporter ATP-binding protein [K10441; EC 7.5.2.7]
PR017_25480: sugar ABC transporter ATP-binding protein [K10441; EC 7.5.2.7]
PR017_25675: sugar ABC transporter ATP-binding protein [K10441; EC 7.5.2.7]
PR017_25840: ATP-binding cassette domain-containing protein [K10441; EC 7.5.2.7]
PR017_26350: ATP-binding cassette domain-containing protein [K10441; EC 7.5.2.7]
PR017_27515: sugar ABC transporter ATP-binding protein [K10441; EC 7.5.2.7]
PR017_27585: sugar ABC transporter ATP-binding protein [K10441; EC 7.5.2.7]
PR017_27980: ATP-binding cassette domain-containing protein [K10441; EC 7.5.2.7]
PR017_28100: ATP-binding cassette domain-containing protein [K10441; EC 7.5.2.7]
PR017_06445: ABC transporter substrate-binding protein [K23508]
PR017_06455: ABC transporter permease [K23509]
yjfF (PR017_06460): sugar ABC transporter permease YjfF [K23509]
PR017_06450: sugar ABC transporter ATP-binding protein [K10820; EC 7.5.2.9]
xylF (PR017_06785): D-xylose ABC transporter substrate-binding protein [K10543]
PR017_06780: sugar ABC transporter permease [K10544]
PR017_06775: ATP-binding cassette domain-containing protein [K10545; EC 7.5.2.10]
PR017_00500: sugar ABC transporter substrate-binding protein [K10552]
PR017_00495: ABC transporter permease [K10553]
PR017_00490: ATP-binding cassette domain-containing protein [K10554]
rhaS (PR017_26875): rhamnose ABC transporter substrate-binding protein [K10559]
PR017_26885: ABC transporter permease [K10560]
PR017_26890: ABC transporter permease [K10561]
PR017_26880: sugar ABC transporter ATP-binding protein [K10562; EC 7.5.2.-]
PR017_17155: D-ribose ABC transporter substrate-binding protein [K17202]
PR017_26095: D-ribose ABC transporter substrate-binding protein [K17202]
PR017_17140: ABC transporter permease [K17203]
PR017_26090: ABC transporter permease [K17203]
PR017_17145: sugar ABC transporter ATP-binding protein [K17204]
PR017_26085: sugar ABC transporter ATP-binding protein [K17204]
PR017_15935: substrate-binding domain-containing protein [K17205]
PR017_15940: ABC transporter permease [K17206]
PR017_15945: sugar ABC transporter ATP-binding protein [K17207]
PR017_18265: substrate-binding domain-containing protein [K17213]
PR017_25200: ABC transporter substrate-binding protein [K17321]
PR017_25185: sugar ABC transporter permease [K17322]
PR017_25190: carbohydrate ABC transporter permease [K17323]
PR017_25175: ABC transporter ATP-binding protein [K17324]
PR017_25180: ABC transporter ATP-binding protein [K17325]
PR017_06005: extracellular solute-binding protein [K05813]
PR017_06000: ABC transporter permease subunit [K05814]
PR017_05995: ABC transporter permease subunit [K05815]
PR017_05990: sn-glycerol-3-phosphate import ATP-binding protein UgpC [K05816; EC 7.6.2.10]
pstS (PR017_04860): phosphate ABC transporter substrate-binding protein PstS [K02040]
pstC (PR017_04865): phosphate ABC transporter permease subunit PstC [K02037]
pstA (PR017_04870): phosphate ABC transporter permease PstA [K02038]
pstB (PR017_04875): phosphate ABC transporter ATP-binding protein PstB [K02036; EC 7.3.2.1]
phnD (PR017_16325): phosphonate ABC transporter substrate-binding protein [K02044]
phnE (PR017_16315): phosphonate ABC transporter, permease protein PhnE [K02042]
phnE (PR017_16320): phosphonate ABC transporter, permease protein PhnE [K02042]
phnC (PR017_16330): phosphonate ABC transporter ATP-binding protein [K02041; EC 7.3.2.2]
nocT (PR017_22305): nopaline ABC transporter substrate-binding protein NocT [K10018]
PR017_26755: transporter substrate-binding domain-containing protein [K10018]
nocM (PR017_22295): nopaline ABC transporter permease NocM [K10019]
PR017_26745: ABC transporter permease subunit [K10019]
nocQ (PR017_22300): nopaline ABC transporter permease NocQ [K10020]
PR017_26750: ABC transporter permease subunit [K10020]
nocP (PR017_22310): nopaline ABC transporter ATP-binding protein NocP [K10021; EC 7.4.2.1]
PR017_26740: ATP-binding cassette domain-containing protein [K10021; EC 7.4.2.1]
PR017_06085: amino acid ABC transporter substrate-binding protein [K09969]
PR017_06080: amino acid ABC transporter permease [K09970]
PR017_06075: amino acid ABC transporter permease [K09971]
PR017_06070: amino acid ABC transporter ATP-binding protein [K09972; EC 7.4.2.1]
PR017_25445: amino acid ABC transporter substrate-binding protein [K02424]
PR017_25440: amino acid ABC transporter permease [K10009]
PR017_25435: amino acid ABC transporter ATP-binding protein [K10010; EC 7.4.2.1]
PR017_24300: transporter substrate-binding domain-containing protein [K16957]
PR017_24305: amino acid ABC transporter permease [K16958]
PR017_24310: ABC transporter permease subunit [K16959]
PR017_24295: amino acid ABC transporter ATP-binding protein [K16960; EC 7.4.2.1]
PR017_06995: ABC transporter substrate-binding protein [K01999]
PR017_07450: branched-chain amino acid ABC transporter substrate-binding protein [K01999]
PR017_11035: branched-chain amino acid ABC transporter substrate-binding protein [K01999]
PR017_12850: ABC transporter substrate-binding protein [K01999]
PR017_19685: ABC transporter substrate-binding protein [K01999]
PR017_24370: branched-chain amino acid ABC transporter substrate-binding protein [K01999]
PR017_25320: ABC transporter substrate-binding protein [K01999]
PR017_04385: branched-chain amino acid ABC transporter permease [K01997]
PR017_06985: branched-chain amino acid ABC transporter permease [K01997]
PR017_11060: branched-chain amino acid ABC transporter permease LivH [K01997]
PR017_12890: branched-chain amino acid ABC transporter permease [K01997]
PR017_19675: branched-chain amino acid ABC transporter permease [K01997]
PR017_25330: branched-chain amino acid ABC transporter permease [K01997]
PR017_06990: branched-chain amino acid ABC transporter permease [K01998]
livM (PR017_11055): high-affinity branched-chain amino acid ABC transporter permease LivM [K01998]
PR017_12895: branched-chain amino acid ABC transporter permease [K01998]
PR017_19680: branched-chain amino acid ABC transporter permease [K01998]
PR017_25325: branched-chain amino acid ABC transporter permease [K01998]
PR017_06975: ABC transporter ATP-binding protein [K01995]
PR017_11050: ABC transporter ATP-binding protein [K01995]
PR017_12880: ABC transporter ATP-binding protein [K01995]
PR017_19670: ABC transporter ATP-binding protein [K01995]
PR017_25335: ABC transporter ATP-binding protein [K01995]
PR017_06980: ABC transporter ATP-binding protein [K01996]
PR017_11045: ABC transporter ATP-binding protein [K01996]
PR017_12885: ABC transporter ATP-binding protein [K01996]
PR017_19690: ABC transporter ATP-binding protein [K01996]
PR017_25315: ABC transporter ATP-binding protein [K01996]
PR017_16695: MetQ/NlpA family lipoprotein [K02073]
PR017_19545: MetQ/NlpA family ABC transporter substrate-binding protein [K02073]
PR017_16685: ABC transporter permease [K02072]
PR017_19535: ABC transporter permease [K02072]
PR017_16690: methionine ABC transporter ATP-binding protein [K02071]
PR017_19540: ATP-binding cassette domain-containing protein [K02071]
urtA (PR017_11020): urea ABC transporter substrate-binding protein [K11959]
urtB (PR017_11015): urea ABC transporter permease subunit UrtB [K11960]
urtC (PR017_11010): urea ABC transporter permease subunit UrtC [K11961]
urtD (PR017_11005): urea ABC transporter ATP-binding protein UrtD [K11962]
urtE (PR017_11000): urea ABC transporter ATP-binding subunit UrtE [K11963]
PR017_10410: peptide ABC transporter substrate-binding protein [K15580]
PR017_10415: ABC transporter permease subunit [K15581]
PR017_10420: ABC transporter permease subunit [K15582]
PR017_10425: ABC transporter ATP-binding protein [K15583]
PR017_10430: ATP-binding cassette domain-containing protein [K10823]
PR017_18335: ATP-binding cassette domain-containing protein [K10823]
PR017_01570: ABC transporter substrate-binding protein [K12368]
PR017_11385: ABC transporter substrate-binding protein [K12368]
PR017_01575: ABC transporter permease subunit [K12369]
PR017_11390: ABC transporter permease [K12369]
PR017_01580: ABC transporter permease subunit [K12370]
PR017_11395: ABC transporter permease [K12370]
PR017_01585: ABC transporter ATP-binding protein [K12371]
PR017_11400: ABC transporter ATP-binding protein [K12371]
PR017_01590: ABC transporter ATP-binding protein [K12372]
PR017_11405: ABC transporter ATP-binding protein [K12372]
PR017_16405: extracellular solute-binding protein [K13893]
